# C5-Branched dibasic acid metabolism - Mycolicibacterium chubuense
KEGG pathway mcb00660
Organism: Mycolicibacterium chubuense (Prokaryotes > Bacteria > Actinomycetota > Mycolicibacterium)
Genes are placed on KEGG's reference pathway by orthology. The organism may not use every step.
Class: Metabolism > Carbohydrate metabolism

Isoleucine biosynthesis, pyruvate => 2-oxobutanoate (module M00535, partly present)
(1) Pyruvate => (R)-2-Methylmalate. Reaction R07399. No gene is listed for this step.
(2) (R)-2-Methylmalate <=> 2-Methylmaleate. (R)-2-Methylmalate <=> 2-Methylmaleate + H2O (R03896, EC 4.2.1.35). Catalysed by 3-isopropylmalate/(R)-2-methylmalate dehydratase large subunit: Mycch_1853; 3-isopropylmalate/(R)-2-methylmalate dehydratase small subunit: Mycch_1854.
(3) 2-Methylmaleate <=> D-erythro-3-Methylmalate. 2-Methylmaleate + H2O <=> D-erythro-3-Methylmalate (R03898, EC 4.2.1.35). Catalysed by 3-isopropylmalate/(R)-2-methylmalate dehydratase large subunit: Mycch_1853; 3-isopropylmalate/(R)-2-methylmalate dehydratase small subunit: Mycch_1854.
(4) D-erythro-3-Methylmalate <=> 2-Oxobutanoate. 2-Oxobutanoate + CO2 + NADH + H+ <=> D-erythro-3-Methylmalate + NAD+ (R00994, EC 1.1.1.85). Catalysed by 3-isopropylmalate dehydrogenase: Mycch_1845.

Further reactions
  Pyruvate => (S)-2-Acetolactate. (S)-2-Acetolactate + CO2 <=> 2 Pyruvate (R00226, EC 2.2.1.6). Catalysed by acetolactate synthase I/II/III large subunit: Mycch_0978, Mycch_1839, Mycch_4335, Mycch_4573; acetolactate synthase I/III small subunit: Mycch_1840.
  Itaconate <=> Itaconyl-CoA. ATP + Itaconate + CoA <=> ADP + Orthophosphate + Itaconyl-CoA (R02404, EC 6.2.1.5). Catalysed by succinyl-CoA synthetase alpha subunit: Mycch_4264; succinyl-CoA synthetase beta subunit: Mycch_4265.
  Itaconyl-CoA <=> Itaconate. Succinyl-CoA + Itaconate <=> Succinate + Itaconyl-CoA (R02407, EC 2.8.3.-). Catalysed by itaconate CoA-transferase: Mycch_3647.
  (S)-2-Methylmalate <=> (3S)-Citramalyl-CoA. Succinyl-CoA + (S)-2-Methylmalate <=> Succinate + (3S)-Citramalyl-CoA (R03154, EC 2.8.3.22). Catalysed by itaconate CoA-transferase: Mycch_3647.
